Pentose phosphate pathway in Tumebacillus flagellatus

Class: Carbohydrate degradation. Proteins placed by automatic annotation (unreviewed entries).

Sub-pathway: D-glyceraldehyde 3-phosphate and beta-D-fructose 6-phosphate from D-ribose 5-phosphate and D-xylulose 5-phosphate (non-oxidative stage)
Step 2 of 3: transaldolase (EC 2.2.1.2). Genes: tal (EL26_10415, A0A074LMN0)
  D-sedoheptulose 7-phosphate + D-glyceraldehyde 3-phosphate = D-erythrose 4-phosphate + beta-D-fructose 6-phosphate [RHEA:17053]

Sub-pathway: D-ribulose 5-phosphate from D-glucose 6-phosphate (oxidative stage)
Step 1 of 3: glucose-6-phosphate dehydrogenase (NADP(+)) (EC 1.1.1.49); glucose-6-phosphate dehydrogenase [NAD(P)(+)] (EC 1.1.1.363). Genes: zwf (EL26_12055, A0A074LLN5)
  D-glucose 6-phosphate + NADP(+) = 6-phospho-D-glucono-1,5-lactone + NADPH + H(+) [RHEA:15841]
